16bestgem Chordaria linearis: NAD(P)/NADPH interconversion
Organism: Chordaria linearis
4 reactions and 59 genes.

reaction | equation | compartment | EC | gene rule | PMID
ATP:NAD+ 2'-phosphotransferase | NAD+ + ATP -> H+ + NADP+ + ADP | cytosol | - | (C_linearis_contig18_4329_1) or (C_linearis_contig3_7511_1) or (C_linearis_contig17_3977_1) or (C_linearis_contig11_1338_1 and C_linearis_contig11_1340_1) or (C_linearis_contig47_11166_1) or (C_linearis_contig65_13791_1) or (C_linearis_contig37_9361_1) or (C_linearis_contig3_7965_1) or (C_linearis_contig34_8838_1) | -
NADH dehydrogenase (ubiquinone) | NADH [cytosol] + a ubiquinone [cytosol] + 5 H+ [cytosol] <-> 4 H+ [extracellular] + NAD+ [cytosol] + a ubiquinol [cytosol] | several | - | (C_linearis_contig92_16879_1) or (C_linearis_contig23_5891_1) or (C_linearis_contig18_4279_1) or (C_linearis_contig13_2425_1) or (C_linearis_contig2_4942_1) or (C_linearis_contig175_4113_1 and C_linearis_contig181_4381_1) or (C_linearis_contig1_306_1) or (C_linearis_contig72_14895_1) or (C_linearis_contig28_7096_1) or (C_linearis_contig72_14878_1) or (C_linearis_contig181_4384_1) or (C_linearis_contig24_6110_1) or (C_linearis_contig175_4123_1) or (C_linearis_contig203_5268_1) or (C_linearis_contig10_511_1) or (C_linearis_contig16_3705_1) or (C_linearis_contig29_7330_1) or (C_linearis_contig181_4386_1) or (C_linearis_contig74_15020_1) or (C_linearis_contig22_5599_1) or (C_linearis_contig175_4111_1) or (C_linearis_contig203_5273_1) or (C_linearis_contig17_3976_1) or (C_linearis_contig29_7478_1) or (C_linearis_contig5_11624_1) or (C_linearis_contig77_15254_1) or (C_linearis_contig1_400_1) or (C_linearis_contig2_4965_1) or (C_linearis_contig86_16200_1) or (C_linearis_contig203_5275_1) or (C_linearis_contig181_4385_1) or (C_linearis_contig120_2018_1) or (C_linearis_contig117_1707_1) or (C_linearis_contig18_4279_1 and C_linearis_contig24_6110_1 and C_linearis_contig112_1512_1) or (C_linearis_contig112_1512_1) or (C_linearis_contig175_4111_1 and C_linearis_contig181_4393_1 and C_linearis_contig203_5270_1) or (C_linearis_contig181_4384_1 and C_linearis_contig203_5268_1) or (C_linearis_contig203_5273_1 and C_linearis_contig175_4123_1) or (C_linearis_contig203_5275_1 and C_linearis_contig181_4385_1) or (C_linearis_contig175_4111_1 and C_linearis_contig181_4393_1) or (C_linearis_contig80_15852_1) or (C_linearis_contig43_10723_1) or (C_linearis_contig181_4393_1) or (C_linearis_contig42_10503_1) or (C_linearis_contig85_16144_1) or (C_linearis_contig20_5033_1) or (C_linearis_contig52_12153_1) or (C_linearis_contig99_17159_1) | -
NADH kinase | NADH + ATP -> H+ + NADPH + ADP | cytosol | - | (C_linearis_contig18_4329_1) or (C_linearis_contig47_11166_1) | -
NADPH:NAD+ oxidoreductase (B-specific) | NAD+ + NADPH <-> NADH + NADP+ | cytosol | - | (C_linearis_contig75_15085_1) or (C_linearis_contig86_16204_1) or (C_linearis_contig36_9089_1) or (C_linearis_contig3_7528_1) or (C_linearis_contig63_13616_1) | -